Cholesterol metabolism in Psychrobacter glaciei
Subsystem of Psychrobacter_glaciei_S33_bc28_testmultiplegenomes (TheMEMOLab/SalmonMicrobialGenomeAtlas_SMGA), a genome-scale metabolic model of Psychrobacter glaciei. It holds 3 reactions and 2 genes.

reaction | equation | compartment | EC | gene rule | PMID
DMATT: Dimethylallyltranstransferase | Dimethylallyl diphosphate + Isopentenyl diphosphate → Geranyl diphosphate + Diphosphate | cytosol | 2.5.1.1 | - | -
GRTT: Geranyltranstransferase | Geranyl diphosphate + Isopentenyl diphosphate → Farnesyl diphosphate + Diphosphate | cytosol | 2.5.1.10 | Psychrobacter_glaciei_S33_bc28__testmultiplegenomes.RAST.CDS.1451 | -
FT: Farnesyltranstransferase (Trans, Trans, Cis-Geranylgeranyl Diphosphate-Generating) | Farnesyl diphosphate + Isopentenyl diphosphate → Diphosphate + trans,trans,cis-Geranylgeranyl diphosphate | cytosol | 2.5.1.- | Psychrobacter_glaciei_S33_bc28__testmultiplegenomes.RAST.CDS.973 | -